superpathway of phylloquinol biosynthesis

Organism: Anacardium occidentale
Source: CashewCyc enzyme list, placed on PMN pathways by enzyme name (computationally predicted pathway/genome database)

Identifier: PWY-5863
Synonyms: superpathway of phylloquinone biosynthesis
Pathway class: Phylloquinol Biosynthesis
Sub-pathways: geranylgeranyl diphosphate biosynthesis; phytyl diphosphate biosynthesis; 2-carboxy-1,4-naphthoquinol biosynthesis; phylloquinol biosynthesis
Linked pathways: (2E,6E)-farnesyl diphosphate -> trans, trans-farnesyl diphosphate biosynthesis; chorismate -> chorismate biosynthesis I

Summary (from the reference record of this pathway):
General Background: Phylloquinone (vitamin K1, 2-methyl-3-phytyl-1,4-naphthoquinone) acts as the electron transfer cofactor A1 of photosystem I (PS I) in higher plants and cyanobacteria. In non-photosynthetic microbes the very similar compound a menaquinone plays an essential role in several anaerobic electron transport systems [PMID 8626063]. The chemical structure of menaquinone (vitamin K2) exhibits a partly unsaturated side chain consisting most often 7 prenyl units, whereas phylloquinone consists of a mostly saturated phytyl side chain of 4 units [PMID 15686525]. The biosynthesis of phylloquinone was studied in detail in the cyanobacterium Synechocystis sp. PCC 6803 and the genes encoding enzymes of this pathway were identified by comparison with genes encoding enzymes of the menaquinone biosynthetic pathway in Escherichia coli (see menaquinol-8 biosynthesis) [PMID 8626063]. With the isolation and functional confirmation of the homolog genes in Synechocystis encoding for MONOMER-13822, MONOMER-13896 [PMID 10722690], demethylphylloquinol methyltransferase [PMID 11772039], MONOMER-13897 and O-succinylbenzoate synthase, most of the enzymatic steps of the phylloquinone bisoynthesis have been determined and proven to be highly identical with those in the menaquinone biosynthesis. The biosynthesis of certain components of the multienzyme complex PS I (such as phylloquinone) in cyanobacteria and plants have been found to follow analogous routes, including corresponding enzymatic activities, reflecting the phylogenetic origin of PS I in photosynthetic microbes. About this Pathway: The enzymatic steps involved in the biosynthesis of phylloquinone in cyanobacteria and plants are almost identical to the biosynthetic route leading to the microbial complement menaquinone. The discernible step between phylloquinone and menaquinone biosynthesis is the prenylation of 1,4-dihydroxy-2-naphthoate (DHNA). The DHNA phytyltransferase catalyzes the attachment of a C-20 phytyl side chain leading to demethylphylloquinone [PMID 15686525], whereas microbial DHNA prenyltransferases attache a multiprenyl side chain, forming demethylmenaquinones. The length of the side chain varies among different species. It has been found that phylloquinone is not absolutely required for efficient electron transfer in PS I [PMID 10722690]. At least in Synechocystis sp. PCC 6803, benzoquinones such as plastoquinone-9, which usually act as secondary electron acceptors in PS II [PMID 11470786, 15681848], can efficiently replace phylloquinone in the A1-site of PS I as a one-electron cofactor. However, as shown in both Arabidopsis and Synechocystis sp. PCC 6803 mutants, the deficiency of phylloquinone causes distortions in the thylakoid structure of chloroplasts, decreases the content of PS I, and affects the functionality of PS II [PMID 15686525].

Reactions in order:
[geranylgeranyl diphosphate biosynthesis]
1. (2E,6E)-farnesyl diphosphate + 3-methylbut-3-en-1-yl diphosphate => geranylgeranyl diphosphate + diphosphate (EC 2.5.1.29; FARNESYLTRANSTRANSFERASE-RXN)
   enzyme: geranylgeranyl diphosphate synthase, encoded by Anaoc.0010s1415, Anaoc.0020s0745, Anaoc.0017s0291, Anaoc.1026s0003, Anaoc.0003s1282, Anaoc.0001s2048, Anaoc.0001s0916, Anaoc.0011s0330, Anaoc.0010s1413, Anaoc.0010s1414
[phytyl diphosphate biosynthesis]
2. geranylgeranyl diphosphate + NADPH + H+ => dihydrogeranylgeranyl diphosphate + NADP+ (EC 1.3.1; RXN-7658)
   enzyme: geranylgeranyl diphosphate reductase, encoded by Anaoc.0005s0551, Anaoc.1717s0002, Anaoc.0004s0626
3. dihydrogeranylgeranyl diphosphate + NADPH + H+ => tetrahydrogeranylgeranyl diphosphate + NADP+ (EC 1.3.1; RXN-7659)
   enzyme: dihydrogeranylgeranyl diphosphate reductase, encoded by Anaoc.0005s0551, Anaoc.1717s0002, Anaoc.0004s0626
4. tetrahydrogeranylgeranyl diphosphate + NADPH + H+ => phytyl diphosphate + NADP+ (EC 1.3.1; RXN-7660)
   enzyme: tetrahydrogeranylgeranyl diphosphate reductase, encoded by Anaoc.0005s0551, Anaoc.1717s0002, Anaoc.0004s0626
[2-carboxy-1,4-naphthoquinol biosynthesis]
5. chorismate => isochorismate (EC 5.4.4.2; ISOCHORSYN-RXN)
   enzyme: isochorismate synthase, encoded by Anaoc.0004s1995
6. H+ + isochorismate + 2-oxoglutarate => (1R,2S,5S,6S)-2-succinyl-5-enolpyruvyl-6-hydroxycyclohex-3-ene-1-carboxylate + CO2 (EC 2.2.1.9; 2.5.1.64-RXN)
   enzyme: 2-succinyl-5-enolpyruvyl-6-hydroxy-3-cyclohexene-1-carboxylate synthase, encoded by Anaoc.0003s0529
7. (1R,2S,5S,6S)-2-succinyl-5-enolpyruvyl-6-hydroxycyclohex-3-ene-1-carboxylate => (1R,6R)-6-hydroxy-2-succinylcyclohexa-2,4-diene-1-carboxylate + pyruvate (EC 4.2.99.20; RXN-9310)
   enzyme: (1R,6R)-2-succinyl-6-hydroxy-2,4-cyclohexadiene-1-carboxylate synthase, encoded by Anaoc.0003s0529
8. (1R,6R)-6-hydroxy-2-succinylcyclohexa-2,4-diene-1-carboxylate => 2-succinylbenzoate + H2O (EC 4.2.1.113; O-SUCCINYLBENZOATE-COA-SYN-RXN)
   enzyme: o-succinylbenzoate synthase, encoded by Anaoc.0003s0529
9. 2-succinylbenzoate + coenzyme A + ATP => 4-(2'-carboxyphenyl)-4-oxobutyryl-CoA + AMP + diphosphate (EC 6.2.1.26; O-SUCCINYLBENZOATE-COA-LIG-RXN)
   no enzyme is linked to this step in the database
10. H+ + 4-(2'-carboxyphenyl)-4-oxobutyryl-CoA => 1,4-dihydroxy-2-naphthoyl-CoA + H2O (EC 4.1.3.36; NAPHTHOATE-SYN-RXN)
   enzyme: 1,4-dihydroxy-2-naphthoyl-CoA synthase, encoded by Anaoc.1002s0001, Anaoc.0003s0810
11. 1,4-dihydroxy-2-naphthoyl-CoA + H2O => H+ + 1,4-dihydroxy-2-naphthoate + coenzyme A (EC 3.1.2.28; RXN-9311)
   enzyme: 1,4-dihydroxy-2-naphthoyl-CoA hydrolase, encoded by Anaoc.0008s0010, Anaoc.0003s0529, Anaoc.1439s0001
[phylloquinol biosynthesis]
12. 1,4-dihydroxy-2-naphthoate + an oxidized electron carrier => 2-carboxy-1,4-naphthoquinone + a reduced two electron carrier (RXN-17066)
   no enzyme is linked to this step in the database
13. 2-carboxy-1,4-naphthoquinone + phytyl diphosphate + H+ => demethylphylloquinone + diphosphate + CO2 (EC 2.5.1.130; RXN-7568)
   enzyme: 1,4-dihydroxy-2-naphthoate phytyltransferase, encoded by Anaoc.0003s1706
14. demethylphylloquinone + NADPH + H+ => demethylphylloquinol + NADP+ (EC 1.6.5.12; RXN-17007)
   enzyme: demethylphylloquinone dehydrogenase, encoded by Anaoc.0017s0756, Anaoc.0017s0755, Anaoc.1586s0001
15. S-adenosyl-L-methionine + demethylphylloquinol => phylloquinol + S-adenosyl-L-homocysteine + H+ (EC 2.1.1.329; RXN-7569)
   enzyme: demethylphylloquinol methyltransferase, encoded by Anaoc.0020s0603, Anaoc.0003s0825, Anaoc.0001s2277

Genes (26): Anaoc.0010s1415, Anaoc.0020s0745, Anaoc.0017s0291, Anaoc.1026s0003, Anaoc.0003s1282, Anaoc.0001s2048, Anaoc.0001s0916, Anaoc.0011s0330, Anaoc.0010s1413, Anaoc.0010s1414, Anaoc.0005s0551, Anaoc.1717s0002, Anaoc.0004s0626, Anaoc.0004s1995, Anaoc.0003s0529, Anaoc.1002s0001, Anaoc.0003s0810, Anaoc.0008s0010, Anaoc.1439s0001, Anaoc.0003s1706, Anaoc.0017s0756, Anaoc.0017s0755, Anaoc.1586s0001, Anaoc.0020s0603, Anaoc.0003s0825, Anaoc.0001s2277
